Organism: Allium sativum
Source: MapMan bin assignment (PLAZA 5.0)

Nitrogen assimilation (58):
Asa0G00749, Asa0G03217, Asa0G04777, Asa0G04778, Asa1G01024, Asa1G01284, Asa1G01287, Asa1G01500, Asa1G01615, Asa1G04136, Asa2G01825, Asa2G01828, Asa2G01862, Asa2G01863, Asa2G01866, Asa2G06131, Asa2G06134, Asa2G07342, Asa3G01957, Asa3G01958, Asa3G03847, Asa4G00437, Asa4G00954, Asa4G02540, Asa4G06546,
Asa5G01925, Asa6G01633, Asa6G02326, Asa6G02938, Asa6G03206, Asa6G03728, Asa6G03947, Asa6G04904, Asa7G01292, Asa7G01294, Asa7G01311, Asa7G02556, Asa7G03240, Asa7G03596, Asa7G03597, Asa7G05268, Asa7G05271, Asa7G05443, Asa7G06724, Asa7G06725, Asa7G06734, Asa8G00451, Asa8G00547, Asa8G02077, Asa8G02766,
Asa8G02951, Asa8G04411, Asa8G04414, Asa8G04415, Asa8G04416, Asa8G04417, Asa8G04418, Asa8G05980

Sulfur assimilation (7):
Asa2G06389, Asa2G04650, Asa2G06064, Asa2G06461, Asa5G00271, Asa5G04379, Asa7G02208

Phosphorus assimilation (38):
Asa0G00459, Asa0G00465, Asa0G00466, Asa0G01354, Asa0G01355, Asa0G01712, Asa0G01716, Asa1G01963, Asa1G01990, Asa1G01991, Asa1G03398, Asa1G03962, Asa2G00052, Asa2G02486, Asa2G02519, Asa2G03139, Asa2G04974, Asa3G01034, Asa3G02076, Asa3G02848, Asa4G04237, Asa4G06503, Asa5G01163, Asa5G01164, Asa5G01165,
Asa5G03085, Asa5G03086, Asa5G05604, Asa6G00694, Asa6G00695, Asa6G02279, Asa6G03187, Asa7G03361, Asa7G04199, Asa7G07219, Asa7G07271, Asa8G04863, Asa8G05612

Metal homeostasis (107):
Asa3G00461, Asa6G01451, Asa7G05569, Asa0G03026, Asa3G00451, Asa6G01436, Asa0G00477, Asa0G03608, Asa1G03763, Asa2G06386, Asa5G01655, Asa6G02133, Asa5G03580, Asa2G02257, Asa0G00415, Asa6G06736, Asa8G05196, Asa4G01923, Asa8G04692, Asa6G06417, Asa5G03600, Asa1G02813, Asa4G06352, Asa7G07738, Asa7G07722,
Asa4G06350, Asa2G02238, Asa2G05774, Asa1G04652, Asa0G00363, Asa6G02307, Asa2G00911, Asa6G05297, Asa5G03172, Asa1G03760, Asa6G02073, Asa7G05914, Asa2G07269, Asa7G04552, Asa6G04715, Asa4G06476, Asa4G03255, Asa8G05208, Asa8G04030, Asa2G03705, Asa4G03257, Asa3G00452, Asa6G04716, Asa4G04279, Asa2G00909,
Asa1G03761, Asa8G04333, Asa8G02446, Asa7G03297, Asa2G07042, Asa1G03766, Asa1G00869, Asa7G05570, Asa0G02011, Asa5G04709, Asa8G04447, Asa6G05944, Asa5G03750, Asa2G07010, Asa7G03318, Asa5G02978, Asa6G01152, Asa4G01926, Asa7G06103, Asa4G03237, Asa4G01929, Asa6G02369, Asa8G01172, Asa0G04462, Asa4G01514,
Asa5G04704, Asa3G02197, Asa8G04520, Asa4G01515, Asa2G00447, Asa3G00122, Asa8G05881, Asa6G01433, Asa5G00827, Asa1G03759, Asa5G05717, Asa4G02141, Asa7G01734, Asa7G03892, Asa2G06382, Asa3G02200, Asa8G04338, Asa7G03869, Asa6G03198, Asa4G00106, Asa7G06272, Asa0G03401, Asa8G03956, Asa1G02804, Asa7G00147,
Asa4G06296, Asa6G05536, Asa4G04299, Asa4G04780, Asa6G00676, Asa7G05448, Asa4G03691

MapMan bin: Nutrient uptake
Identifier: 25
Child terms with annotated genes: Nutrient uptake > nitrogen assimilation (58); Nutrient uptake > sulfur assimilation (7); Nutrient uptake > phosphorus assimilation (38); Nutrient uptake > metal homeostasis (107)
